L-tryptophan biosynthesis in Rubrobacter radiotolerans

Class: Amino-acid biosynthesis. Proteins placed by automatic annotation (unreviewed entries).

Sub-pathway: L-tryptophan from chorismate
Step 1 of 5: anthranilate synthase (EC 4.1.3.27). Genes: trpE (RradSPS_1902, A0A023X5B1)
  chorismate + L-glutamine = anthranilate + pyruvate + L-glutamate + H(+) [RHEA:21732]
Step 2 of 5: anthranilate phosphoribosyltransferase (EC 2.4.2.18). Genes: trpD (RradSPS_1879, A0A023X3X2)
  N-(5-phospho-beta-D-ribosyl)anthranilate + diphosphate = 5-phospho-alpha-D-ribose 1-diphosphate + anthranilate [RHEA:11768]
Step 3 of 5: phosphoribosylanthranilate isomerase (EC 5.3.1.24). Genes: trpF (RradSPS_1873, A0A023X4N2)
  N-(5-phospho-beta-D-ribosyl)anthranilate = 1-(2-carboxyphenylamino)-1-deoxy-D-ribulose 5-phosphate [RHEA:21540]
Step 4 of 5: indole-3-glycerol-phosphate synthase (EC 4.1.1.48). Genes: RradSPS_1878 (A0A023X4N5)
  1-(2-carboxyphenylamino)-1-deoxy-D-ribulose 5-phosphate + H(+) = (1S,2R)-1-C-(indol-3-yl)glycerol 3-phosphate + CO2 + H2O [RHEA:23476]
Step 5 of 5: tryptophan synthase (EC 4.2.1.20). Genes: trpB (RradSPS_0179, A0A023WZ16), trpA (RradSPS_1871, A0A023X514), trpB (RradSPS_1872, A0A023X586)
  (1S,2R)-1-C-(indol-3-yl)glycerol 3-phosphate + L-serine = D-glyceraldehyde 3-phosphate + L-tryptophan + H2O [RHEA:10532]
